Organism: Corallococcus llansteffanensis. Proteins placed by automatic annotation (unreviewed entries).

Other members. Genes: astB (D7V93_02025, A0A3A8QGY8)

Pathway: L-arginine degradation via AST pathway (amino-acid degradation) in Corallococcus llansteffanensis.
